LPS lipid A biosynthesis in Rhodococcus wratislaviensis

Class: Bacterial outer membrane biogenesis. Proteins placed by automatic annotation (unreviewed entries).

Member: glucosamine-1-phosphate N-acetyltransferase (EC 2.3.1.157); UDP-N-acetylglucosamine diphosphorylase (EC 2.7.7.23). Genes: glmU (Rhow_001763, A0A402BYF7)
  alpha-D-glucosamine 1-phosphate + acetyl-CoA = N-acetyl-alpha-D-glucosamine 1-phosphate + CoA + H(+) [RHEA:13725]
  N-acetyl-alpha-D-glucosamine 1-phosphate + UTP + H(+) = UDP-N-acetyl-alpha-D-glucosamine + diphosphate [RHEA:13509]
